Carubv10011900m.g targets
Capsella rubella, PlantRegMap

Method: promoter motif matches that lie in conserved elements or pass the FunTFBS conservation filter

Targets with a functional binding site (FunTFBS) (4):
Carubv10008095m.g, Carubv10021812m.g, Carubv10001898m.g, Carubv10028130m.g

Targets with a motif in a conserved element (35):
Carubv10001591m.g, Carubv10002626m.g, Carubv10003314m.g, Carubv10005620m.g, Carubv10007128m.g, Carubv10007960m.g, Carubv10008239m.g, Carubv10008644m.g, Carubv10008678m.g, Carubv10009088m.g, Carubv10009417m.g, Carubv10009861m.g, Carubv10010365m.g, Carubv10010414m.g, Carubv10010521m.g, Carubv10010793m.g, Carubv10011034m.g, Carubv10011112m.g, Carubv10011220m.g, Carubv10013261m.g, Carubv10013988m.g, Carubv10014444m.g, Carubv10015587m.g, Carubv10015948m.g, Carubv10017968m.g,
Carubv10018091m.g, Carubv10019191m.g, Carubv10019258m.g, Carubv10020608m.g, Carubv10024124m.g, Carubv10024428m.g, Carubv10025696m.g, Carubv10026302m.g, Carubv10027950m.g, Carubv10028231m.g
